EMBL GEMs Actinomadura latina NBRC 106108: Carbohydrates and related molecules
Organism: Actinomadura latina NBRC 106108
15 reactions and 8 genes.
The model file names no subsystems; reactions are grouped by the subsystem or pathway that their identifiers have in BiGG, VMH, KEGG or MetaCyc, so a group may be only a fragment of its pathway.

- H2O + NAD+ + Propanal => 2 H+ + NADH + Propionate (n-C3:0) in the cytosol. Aldehyde dehydrogenase  propanal  NAD, encoded by WP_067640038.1.
- H2O + NAD+ + Aminoacetaldehyde => Glycine + H+ + NADH in the cytosol. Aldehyde dehydrogenase  aminoacetaldehyde  NAD, encoded by WP_067640038.1.
- H2O + NAD+ + Hexanal => 2 H+ + Hexanoate (n-C6:0) + NADH in the cytosol. Aldehyde dehydrogenase  hexanal  NAD (EC 1.2.1.3, 1.2.1.36, 1.2.1.48), encoded by WP_067640038.1.
- H2O + Cellobiose => 2 D-Glucose in the extracellular space. Beta glucosidase  cellobiose (EC 3.2.1.21, 3.2.1.74), encoded by WP_083946559.1.
- H2O + Alpha Methyl D glucoside => D-Glucose + Methanol in the extracellular space. Beta glucosidase  methyl alpha D glucoside (EC 3.2.1.21), encoded by WP_083946559.1.
- H2O + Beta Methylglucoside => D-Glucose + Methanol in the extracellular space. Beta glucosidase (EC 3.2.1.21), encoded by WP_083946559.1.
- H2O + Formamide => Formate + Ammonium in the cytosol. FORAMD (EC 3.5.1.49), encoded by WP_067641366.1.
- D-Glucarate => H2O + 5 Dehydro 4 deoxy D glucarate in the cytosol. Glucarate dehydratase (EC 4.2.1.40), encoded by WP_067634798.1.
- 5 Dehydro 4 deoxy D glucarate => Pyruvate + 2 Hydroxy 3 oxopropanoate in the cytosol. 5 dehydro 4 deoxyglucarate aldolase (EC 4.1.2.20), no gene assigned.
- (R)-Glycerate + NAD+ <=> H+ + NADH + 2 Hydroxy 3 oxopropanoate in the cytosol. 2 hydroxy 3 oxopropionate reductase  NAD (EC 1.1.1, 1.1.1.60), no gene assigned.
- 2 Glyoxylate + H+ => CO2 + 2 Hydroxy 3 oxopropanoate in the cytosol. Glyoxalate carboligase (EC 4.1.1.47), encoded by WP_067633031.1.
- ATP + 2-Inosose => ADP + Dihydroxyacetone phosphate + 2 H+ + Malonate semialdehyde in the cytosol. Inositol catabolic reactions  lumped, no gene assigned.
- 3 H2O + Alpha L Arabinan => 3 L-Arabinose in the extracellular space. Alpha N arabinofuranosidase, encoded by WP_067628569.1.
- Beta D glucose 6 phosphate <=> Beta D Glucose 1 phosphate in the cytosol. B phosphoglucomutase (EC 5.4.2.6), no gene assigned.
- H2O + Salicin 6-phosphate => D-Glucose 6-phosphate + 2 Hydroxymethyl phenol in the cytosol. Salicin 6 phosphate glucohydrolase (EC 3.2.1.86), encoded by WP_067635026.1 or WP_067636538.1.